Lysine degradation in Franconibacter helveticus
Subsystem of 357240.5 (emmamglass/ProbioticsAndWomensHealth), a genome-scale metabolic model of Franconibacter helveticus. It holds 3 reactions and 3 genes.
The model file names no subsystems; reactions are grouped by the subsystem or pathway that their identifiers have in BiGG, VMH, KEGG or MetaCyc, so a group may be only a fragment of its pathway.
The model names genes by KEGG entries, such as csz:CSSP291_14590. These are probably homologs, not this organism's own genes.

reaction | equation | compartment | EC | gene rule | PMID
rxn20057_c: Lysine Decarboxylase | L-Lysine + H+ -> Cadaverine + CO2 | cytosol | 4.1.1.18 | csz:CSSP291_14590 | -
rxn00321_c: L-Lysine 2,3-aminomutase | L-Lysine <-> L-beta-Lysine | cytosol | 5.4.3.2 | tgr:Tgr7_1231 | -
rxn01729_c: glutarate-semialdehyde:NAD+ oxidoreductase | 5-Oxopentanoate + H2O + NAD <-> Glutarate + NADH + 2 H+ | cytosol | 1.2.1.20 | ccon:AFK62_01985 | -

Genes: csz:CSSP291_14590, tgr:Tgr7_1231, ccon:AFK62_01985